Organism: Crenobacter caeni. Proteins placed by automatic annotation (unreviewed entries).

Sub-pathway: 3-deoxy-D-manno-octulosonate from D-ribulose 5-phosphate
Step 2 of 3: 3-deoxy-8-phosphooctulonate synthase (EC 2.5.1.55). Genes: kdsA (GZH52_04595, A0A6B2KPB4)
  D-arabinose 5-phosphate + phosphoenolpyruvate + H2O = 3-deoxy-alpha-D-manno-2-octulosonate-8-phosphate + phosphate [RHEA:14053]

Pathway: 3-deoxy-D-manno-octulosonate biosynthesis (carbohydrate biosynthesis) in Crenobacter caeni.
